Pathway: Thiamine metabolism - Rhizobium lentis
KEGG pathway rln00730
Organism: Rhizobium lentis (Prokaryotes > Bacteria > Alphaproteobacteria > Rhizobium)
Derived from the reference map by orthology, which does not show that the pathway is active here.
Class: Metabolism > Metabolism of cofactors and vitamins

[Thiamine salvage pathway, HMP/HET => TMP (module M00899, complete in this genome)]
1. 5-(2-Hydroxyethyl)-4-methylthiazole => 4-Methyl-5-(2-phosphooxyethyl)thiazole. ATP + 5-(2-Hydroxyethyl)-4-methylthiazole <=> ADP + 4-Methyl-5-(2-phosphooxyethyl)thiazole (R04448, EC 2.7.1.50). Catalysed by hydroxyethylthiazole kinase: thiM (J0663_27300).
2. New starting compound: 4-Amino-5-hydroxymethyl-2-methylpyrimidine => 4-Amino-2-methyl-5-(phosphooxymethyl)pyrimidine. ATP + 4-Amino-5-hydroxymethyl-2-methylpyrimidine <=> ADP + 4-Amino-2-methyl-5-(phosphooxymethyl)pyrimidine (R03471, EC 2.7.1.49). Catalysed by hydroxymethylpyrimidine/phosphomethylpyrimidine kinase: thiD (J0663_27310).
3. 4-Amino-2-methyl-5-(phosphooxymethyl)pyrimidine => 4-Amino-5-hydroxymethyl-2-methylpyrimidine diphosphate. ATP + 4-Amino-2-methyl-5-(phosphooxymethyl)pyrimidine <=> ADP + 4-Amino-5-hydroxymethyl-2-methylpyrimidine diphosphate (R04509, EC 2.7.4.7). Catalysed by hydroxymethylpyrimidine/phosphomethylpyrimidine kinase: thiD.
4. 4-Amino-5-hydroxymethyl-2-methylpyrimidine diphosphate + 4-Methyl-5-(2-phosphooxyethyl)thiazole => Thiamin monophosphate. 4-Amino-5-hydroxymethyl-2-methylpyrimidine diphosphate + 4-Methyl-5-(2-phosphooxyethyl)thiazole <=> Diphosphate + Thiamin monophosphate (R03223, EC 2.5.1.3). Catalysed by thiamine-phosphate pyrophosphorylase: J0663_05500, J0663_22215, thiE (J0663_27305).

[Thiamine biosynthesis, prokaryotes, AIR (+ DXP/glycine) => TMP/TPP (module M00895, partly present)]
1. Sulfur-carrier protein => Adenylyl-[sulfur-carrier protein]. Reaction R07459. No gene is listed for this step.
2. Adenylyl-[sulfur-carrier protein] => Thiocarboxy-[sulfur-carrier protein]. Reaction R07461. No gene is listed for this step.
3. New starting compound: Glycine => Iminoglycine. Glycine + Oxygen <=> Iminoglycine + Hydrogen peroxide (R07463, EC 1.4.3.19). Catalysed by glycine oxidase: J0663_03305, thiO (J0663_22230), thiO (J0663_29815).
4. 1-Deoxy-D-xylulose 5-phosphate + Iminoglycine + Thiocarboxy-[sulfur-carrier protein] => 2-[(2R,5Z)-2-Carboxy-4-methylthiazol-5(2H)-ylidene]ethyl phosphate. 1-Deoxy-D-xylulose 5-phosphate + Iminoglycine + Thiocarboxy-[sulfur-carrier protein] <=> 2-[(2R,5Z)-2-Carboxy-4-methylthiazol-5(2H)-ylidene]ethyl phosphate + Sulfur-carrier protein + 2 H2O (R10247, EC 2.8.1.10). Catalysed by thiazole synthase: J0663_22220.
5. 2-[(2R,5Z)-2-Carboxy-4-methylthiazol-5(2H)-ylidene]ethyl phosphate => 2-(2-Carboxy-4-methylthiazol-5-yl)ethyl phosphate. Reaction R09977. No gene is listed for this step.
6. New starting compound: Aminoimidazole ribotide => 4-Amino-2-methyl-5-(phosphooxymethyl)pyrimidine. Aminoimidazole ribotide + S-Adenosyl-L-methionine <=> 4-Amino-2-methyl-5-(phosphooxymethyl)pyrimidine + 5'-Deoxyadenosine + L-Methionine + Formate + CO (R03472, EC 4.1.99.17). Catalysed by phosphomethylpyrimidine synthase: thiC (J0663_22235), thiC (J0663_29810).
7. 4-Amino-2-methyl-5-(phosphooxymethyl)pyrimidine => 4-Amino-5-hydroxymethyl-2-methylpyrimidine diphosphate. Reaction R04509 (thiD), as in step 3 of module M00899.
8. 4-Amino-5-hydroxymethyl-2-methylpyrimidine diphosphate + 2-(2-Carboxy-4-methylthiazol-5-yl)ethyl phosphate => Thiamin monophosphate. 4-Amino-5-hydroxymethyl-2-methylpyrimidine diphosphate + 2-(2-Carboxy-4-methylthiazol-5-yl)ethyl phosphate <=> Thiamin monophosphate + Diphosphate + CO2 (R10712, EC 2.5.1.3). Catalysed by thiamine-phosphate pyrophosphorylase: J0663_05500, J0663_22215, thiE.
9. Thiamin monophosphate => Thiamin diphosphate. Reaction R00617. No gene is listed for this step.

[Further reactions]
- Thiamin monophosphate => Thiamine. Thiamin monophosphate + H2O <=> Thiamine + Orthophosphate (R02135, EC 3.1.3.1). Catalysed by alkaline phosphatase: J0663_08515.
- Thiamine => Thiamin diphosphate. ATP + Thiamine <=> AMP + Thiamin diphosphate (R00619, EC 2.7.6.2). Catalysed by thiamine pyrophosphokinase: J0663_08165.
- Thiamin diphosphate => Thiamin triphosphate. Thiamin diphosphate + ADP <=> Thiamin triphosphate + AMP (R11319, EC 2.7.4.3). Catalysed by adenylate kinase: J0663_17415, J0663_30710.
- Thiamine => 4-Amino-5-hydroxymethyl-2-methylpyrimidine + 5-(2-Hydroxyethyl)-4-methylthiazole. Thiamine + H2O <=> 4-Amino-5-hydroxymethyl-2-methylpyrimidine + 5-(2-Hydroxyethyl)-4-methylthiazole + H+ (R02133, EC 3.5.99.2). Catalysed by thiaminase (transcriptional activator TenA): tenA (J0663_09950).
- 4-Amino-5-aminomethyl-2-methylpyrimidine => 4-Amino-5-hydroxymethyl-2-methylpyrimidine. 4-Amino-5-aminomethyl-2-methylpyrimidine + H2O <=> 4-Amino-5-hydroxymethyl-2-methylpyrimidine + Ammonia (R09993, EC 3.5.99.2). Catalysed by thiaminase (transcriptional activator TenA): tenA.
- D-Glyceraldehyde 3-phosphate + Pyruvate => 1-Deoxy-D-xylulose 5-phosphate. Pyruvate + D-Glyceraldehyde 3-phosphate <=> 1-Deoxy-D-xylulose 5-phosphate + CO2 (R05636, EC 2.2.1.7). Catalysed by 1-deoxy-D-xylulose-5-phosphate synthase: dxs (J0663_13285).
- [Enzyme]-cysteine + L-Cysteine => [Enzyme]-S-sulfanylcysteine. [Enzyme]-cysteine + L-Cysteine <=> [Enzyme]-S-sulfanylcysteine + L-Alanine (R07460, EC 2.8.1.7). Catalysed by cysteine desulfurase: J0663_20790.

[Modules complete in this genome]
- Thiamine salvage pathway, HMP/HET => TMP (M00899)
